Fatty acid biosynthesis in Yimella lutea

Class: Lipid metabolism. Proteins placed by automatic annotation (unreviewed entries).

Member: beta-ketoacyl-[acyl-carrier-protein] synthase III (EC 2.3.1.180). Genes: fabH (FB459_2654, A0A542EIG2)
  malonyl-[ACP] + acetyl-CoA + H(+) = 3-oxobutanoyl-[ACP] + CO2 + CoA [RHEA:12080]
Member: beta-ketoacyl-[acyl-carrier-protein] synthase I (EC 2.3.1.41); beta-ketoacyl-[acyl-carrier-protein] synthase II (EC 2.3.1.179). Genes: FB459_2656 (A0A542EIG7)
  a fatty acyl-[ACP] + malonyl-[ACP] + H(+) = a 3-oxoacyl-[ACP] + holo-[ACP] + CO2 [RHEA:22836]
  (9Z)-hexadecenoyl-[ACP] + malonyl-[ACP] + H(+) = 3-oxo-(11Z)-octadecenoyl-[ACP] + holo-[ACP] + CO2 [RHEA:55040]
Other members. Genes: acpP (FB459_2655, A0A542EII7)
